FAD biosynthesis in Trujillonella endophytica

Class: Cofactor biosynthesis. Proteins placed by automatic annotation (unreviewed entries).

Sub-pathway: FAD from FMN
Step 1 of 1: FAD synthase (EC 2.7.7.2); riboflavin kinase (EC 2.7.1.26). Genes: SAMN05660991_02155 (A0A1H8TDQ5)
  FMN + ATP + H(+) = FAD + diphosphate [RHEA:17237]
  riboflavin + ATP = FMN + ADP + H(+) [RHEA:14357]
